Urea degradation in Microbispora cellulosiformans

Class: Nitrogen metabolism. Proteins placed by automatic annotation (unreviewed entries).

Sub-pathway: CO(2) and NH(3) from urea (urease route)
Step 1 of 1: urease (EC 3.5.1.5). Genes: ureA (F5972_26845, A0A5J5JWW8), ureB (F5972_26840, A0A5J5JYC6), ureC (F5972_26835, A0A5J5JZ85)
  urea + 2 H2O + H(+) = hydrogencarbonate + 2 NH4(+) [RHEA:20557]
